Protein lipoylation via endogenous pathway in Geodermatophilus pulveris

Class: Protein modification. Proteins placed by automatic annotation (unreviewed entries).

Sub-pathway: protein N(6)-(lipoyl)lysine from octanoyl-[acyl-carrier-protein]
Step 1 of 2: lipoyl(octanoyl) transferase (EC 2.3.1.181). Genes: lipB (SAMN06893096_104156, A0A239EIV3)
  octanoyl-[ACP] + L-lysyl-[protein] = N(6)-octanoyl-L-lysyl-[protein] + holo-[ACP] + H(+) [RHEA:17665]
Step 2 of 2: lipoyl synthase (EC 2.8.1.8). Genes: lipA (SAMN06893096_104152, A0A239EIZ7)
  [[Fe-S] cluster scaffold protein carrying a second [4Fe-4S](2+) cluster] + N(6)-octanoyl-L-lysyl-[protein] + 2 oxidized [2Fe-2S]-[ferredoxin] + 2 S-adenosyl-L-methionine + 4 H(+) = [[Fe-S] cluster scaffold protein] + N(6)-[(R)-dihydrolipoyl]-L-lysyl-[protein] + 4 Fe(3+) + 2 hydrogen sulfide + 2 5'-deoxyadenosine + 2 L-methionine + 2 reduced [2Fe-2S]-[ferredoxin] [RHEA:16585]
